UMP biosynthesis via salvage pathway in Halarsenatibacter silvermanii

Class: Pyrimidine metabolism. Proteins placed by automatic annotation (unreviewed entries).

Sub-pathway: UMP from uracil
Step 1 of 1: uracil phosphoribosyltransferase (EC 2.4.2.9). Genes: upp (SAMN04488692_10249, A0A1G9HW87)
  UMP + diphosphate = 5-phospho-alpha-D-ribose 1-diphosphate + uracil [RHEA:13017]

Sub-pathway: UMP from uridine
Step 1 of 1: uridine/cytidine kinase (EC 2.7.1.48). Genes: SAMN04488692_13026 (A0A1G9SQY9)
  cytidine + ATP = CMP + ADP + H(+) [RHEA:24674]
  uridine + ATP = UMP + ADP + H(+) [RHEA:16825]
